Organism: Mus musculus (translated from human by orthology)
Evidence: text mining, prediction, high-throughput screens or automatic expansion of pathway diagrams; not curated as such by hand

Text-mined or predicted regulation:
- Hif1a (Hypoxia-inducible factor 1-alpha) regulates transcription of [this gene product] [HTRIdb, PAZAR, DoRothEA confidence D; PMID 19828020]
- Vdr (Vitamin D3 receptor) induces transcription of [this gene product] [ExTRI; PMID 15528275]
- Transcription factors without a cited paper, each regulates transcription of [this gene product]: Ccnt2, Cebpb, Fosl1, Hdac2, Jun, Junb, Jund, Max, Myc, Spi1 [ENCODE-distal]; Cebpa [HOCOMOCO, PAZAR, DoRothEA confidence C]; Ctcf [ARACNe-GTEx, PAZAR, DoRothEA confidence D]; E2f4, Esr1, Ets1, Foxp1, Gata3, Hnf4a, Prdm14, Sox2, Stat1, Tfap2c, Tp53 [PAZAR, DoRothEA confidence D]; Egr1, Fos, Gata2, Tal1 [ENCODE-distal, PAZAR, DoRothEA confidence D]; Ep300, Foxa2, Maff, Mafk, Tcf4 [ENCODE-proximal]; Foxa1 [ENCODE-proximal, PAZAR, DoRothEA confidence D]; Mbd4, Prox1, Sox10, Sox13 [ReMap, DoRothEA confidence D]; Mybl2 [JASPAR, ReMap, DoRothEA confidence C]

Target: Insig2
Identifier: Q91WG1
Protein name: Insulin-induced gene 2 protein